# Protein biosynthesis > organelle machinery > plastidial ribosome > large ribosomal subunit proteome > component psRPL27

Organism: Arabidopsis thaliana
Source: MapMan bin assignment (PLAZA 5.0)

Genes assigned to this bin (1):
- RPL27 (ribosomal protein large subunit 27)

Identifier: 17.7.2.1.23
Parent bin: Protein biosynthesis > organelle machinery > plastidial ribosome > large ribosomal subunit proteome
